One subsystem of EMBL GEMs Sphingopyxis macrogoltabida 203, a genome-scale metabolic model of Sphingopyxis macrogoltabida 203: 11 reactions and 9 genes.
The model file names no subsystems; reactions are grouped by the subsystem or pathway that their identifiers have in BiGG, VMH, KEGG or MetaCyc, so a group may be only a fragment of its pathway.

1. Murein D,D-carboxypeptidase (murein5p3p) (periplasm), EC 3.4.16.4
   H2O + Two linked disacharide pentapeptide and tripeptide murein units (uncrosslinked, middle of chain) => D-Alanine + Two linked disacharide tetrapeptide and tripeptide murein units (uncrosslinked, middle of chain)  (periplasm)
   Genes: WP_054727153.1

2. Murein polymerizing transglycosylase
   2 Undecaprenyl-diphospho-N-acetylmuramoyl-(N-acetylglucosamine)-L-ala-D-glu-meso-2,6-diaminopimeloyl-D-ala-D-ala [cytosol] => 2 H+ [cytosol] + 2 Undecaprenyl diphosphate [cytosol] + Two linked disacharide pentapeptide murein units (uncrosslinked, middle of chain) [periplasm]
   Genes: WP_054727507.1 or WP_054728883.1 or WP_054731896.1 or WP_054732706.1 or WP_082396106.1 or (WP_054723820.1 and WP_054731896.1)

3. Murein crosslinking transpeptidase 1A:(A2pm->D-ala) (periplasm)
   Two linked disacharide pentapeptide murein units (uncrosslinked, middle of chain) => D-Alanine + Two disacharide linked murein units, pentapeptide crosslinked tetrapeptide (A2pm->D-ala) (middle of chain)  (periplasm)
   Genes: WP_054725631.1 or WP_054727507.1

4. Murein D,D-carboxypeptidase (murein5px4p) (periplasm), EC 3.4.16.4
   H2O + Two disacharide linked murein units, pentapeptide crosslinked tetrapeptide (A2pm->D-ala) (middle of chain) => D-Alanine + Two disacharide linked murein units, tetrapeptide corsslinked tetrapeptide (A2pm->D-ala) (middle of chain)  (periplasm)
   Genes: WP_054727153.1

5. Murein crosslinking transpeptidase 1B:(A2pm->A2pm) (periplasm)
   Two linked disacharide pentapeptide murein units (uncrosslinked, middle of chain) => D-Alanyl-D-alanine + Two disacharide linked murein units, pentapeptide corsslinked tripeptide (A2pm->A2pm) (middle of chain)  (periplasm)
   Genes: WP_054725631.1 or WP_054727507.1

6. Murein L,D-carboxypeptidase (murein5px3p) (periplasm), EC 3.4.17.13
   H2O + Two disacharide linked murein units, pentapeptide corsslinked tripeptide (A2pm->A2pm) (middle of chain) => D-Alanyl-D-alanine + Two disacharide linked murein units, tripeptide crosslinked tripeptide (A2pm->A2pm) (middle of chain)  (periplasm)

7. Murein D,D-carboxypeptidase (murein5p5p) (periplasm), EC 3.4.16.4
   H2O + Two linked disacharide pentapeptide murein units (uncrosslinked, middle of chain) => D-Alanine + Two linked disacharide pentapeptide and tetrapeptide murein units (uncrosslinked, middle of chain)  (periplasm)
   Genes: WP_054727153.1

8. Murein D,D-carboxypeptidase (murein5p4p) (periplasm), EC 3.4.16.4
   H2O + Two linked disacharide pentapeptide and tetrapeptide murein units (uncrosslinked, middle of chain) => D-Alanine + Two linked disacharide tetrapeptide murein units (uncrosslinked, middle of chain)  (periplasm)
   Genes: WP_054727153.1

9. Murein polymerizing transglycosylase 2 (three linked units)
   Undecaprenyl-diphospho-N-acetylmuramoyl-(N-acetylglucosamine)-L-ala-D-glu-meso-2,6-diaminopimeloyl-D-ala-D-ala [cytosol] + Two linked disacharide pentapeptide murein units (uncrosslinked, middle of chain) [periplasm] => H+ [cytosol] + Undecaprenyl diphosphate [cytosol] + Three linked disacharide pentapeptide murein units (uncrosslinked, middle of chain) [periplasm]
   Genes: WP_054727507.1 or WP_054728490.1 or WP_054731896.1 or (WP_054723820.1 and WP_054731896.1)

10. Murein crosslinking transpeptidase 1A:(A2pm->D-ala) (periplasm)
   Three linked disacharide pentapeptide murein units (uncrosslinked, middle of chain) => 2 D-Alanine + Three disacharide linked murein units (pentapeptide crosslinked tetrapeptide (A2pm->D-ala) tetrapeptide corsslinked tetrapeptide (A2pm->D-ala)) (middle of chain)  (periplasm)
   Genes: WP_054725631.1 or WP_054727507.1

11. Murein D,D-carboxypeptidase (murein5px4px4p) (periplasm), EC 3.4.16.4
   H2O + Three disacharide linked murein units (pentapeptide crosslinked tetrapeptide (A2pm->D-ala) tetrapeptide corsslinked tetrapeptide (A2pm->D-ala)) (middle of chain) => D-Alanine + Three disacharide linked murein units (tetrapeptide crosslinked tetrapeptide (A2pm->D-ala) & tetrapeptide corsslinked tetrapeptide (A2pm->D-ala)) (middle of chain)  (periplasm)
   Genes: WP_054727153.1

Subsystem: Murein Biosynthesis